Path2Models BMID000000142031: Toluene degradation
Organism: Mycobacterium canettii (strain CIPT 140010059)
3 reactions and 13 genes.
The model assigns no subsystems; reactions are grouped by the KEGG pathway of their KEGG reaction, so a group may be only a fragment of its pathway. Arrows are two-way because the pipeline did not curate directions.

1. dienelactone hydrolase, EC 3.1.1.45
   H2O + 3-Chloro-2-methyldienelactone ⇌ H(+) + 3-chloro-2-methyl-maleylacetate  (intracellular)
   Genes: MCAN_RS10850 [MCAN_20771] or MCAN_RS14650 [MCAN_27931]

2. dienelactone hydrolase, EC 3.1.1.-, 3.1.1.45
   H2O + 2-chloro-5-methyl-dienelactone ⇌ H(+) + 2-chloro-5-methyl-maleylacetate  (intracellular)
   Genes: MCAN_RS10850 [MCAN_20771] or MCAN_RS14650 [MCAN_27931]

3. R05599, EC 4.2.1.-
   H2O + (E)-2-benzylidenesuccinyl-CoA(5-) ⇌ 2-carboxymethyl-3-hydroxyphenylpropionyl-CoA  (intracellular)
   Genes: MetaCyc_GJCJ_232_MONOMER or MetaCyc_GJCJ_458_MONOMER or MetaCyc_GJCJ_634_MONOMER or MetaCyc_GJCJ_681_MONOMER or MetaCyc_GJCJ_683_MONOMER or MetaCyc_GJCJ_916_MONOMER or MetaCyc_GJCJ_986_MONOMER or MetaCyc_GJCJ_1088_MONOMER or MetaCyc_GJCJ_1089_MONOMER or MetaCyc_GJCJ_1159_MONOMER or MetaCyc_GJCJ_3432_MONOMER